A KEGG organism pathway
Organism: Corynebacterium pseudotuberculosis Ft_2193/67 (Prokaryotes > Bacteria > Actinomycetota > Corynebacterium)
The steps and any description are KEGG's general ones. This genome's genes are matched to them by orthology.

Reaction sequence 1:
Step 1: 5-Phospho-alpha-D-ribose 1-diphosphate + L-Glutamine => 5-Phosphoribosylamine. 5-Phosphoribosylamine + Diphosphate + L-Glutamate <=> L-Glutamine + 5-Phospho-alpha-D-ribose 1-diphosphate + H2O (R01072, EC 2.4.2.14). Catalysed by amidophosphoribosyltransferase: CPTC_01095.
Step 2: 5-Phosphoribosylamine => 5'-Phosphoribosylglycinamide. ATP + 5-Phosphoribosylamine + Glycine <=> ADP + Orthophosphate + 5'-Phosphoribosylglycinamide (R04144, EC 6.3.4.13). Catalysed by phosphoribosylamine---glycine ligase: CPTC_01080.
Step 3: 5'-Phosphoribosylglycinamide => 5'-Phosphoribosyl-N-formylglycinamide. 10-Formyltetrahydrofolate + 5'-Phosphoribosylglycinamide <=> Tetrahydrofolate + 5'-Phosphoribosyl-N-formylglycinamide (R04325, EC 2.1.2.2). Catalysed by phosphoribosylglycinamide formyltransferase 1: CPTC_01187. Alternatively: Formate + ATP + 5'-Phosphoribosylglycinamide <=> ADP + Orthophosphate + 5'-Phosphoribosyl-N-formylglycinamide (R06974, EC 6.3.1.21). Catalysed by phosphoribosylglycinamide formyltransferase 2: CPTC_00981.
Step 4: 5'-Phosphoribosyl-N-formylglycinamide => 2-(Formamido)-N1-(5'-phosphoribosyl)acetamidine. ATP + 5'-Phosphoribosyl-N-formylglycinamide + L-Glutamine + H2O <=> ADP + Orthophosphate + 2-(Formamido)-N1-(5'-phosphoribosyl)acetamidine + L-Glutamate (R04463, EC 6.3.5.3). Catalysed by phosphoribosylformylglycinamidine synthase subunit PurS: CPTC_01088; phosphoribosylformylglycinamidine synthase subunit PurQ / glutaminase: CPTC_01089; phosphoribosylformylglycinamidine synthase subunit PurL: CPTC_01090.
Step 5: 2-(Formamido)-N1-(5'-phosphoribosyl)acetamidine => Aminoimidazole ribotide. ATP + 2-(Formamido)-N1-(5'-phosphoribosyl)acetamidine <=> ADP + Orthophosphate + Aminoimidazole ribotide (R04208, EC 6.3.3.1). Catalysed by phosphoribosylformylglycinamidine cyclo-ligase: CPTC_01096.
Step 6: Aminoimidazole ribotide => 5-Carboxyamino-1-(5-phospho-D-ribosyl)imidazole. ATP + Aminoimidazole ribotide + HCO3- <=> ADP + Orthophosphate + 5-Carboxyamino-1-(5-phospho-D-ribosyl)imidazole (R07404, EC 6.3.4.18). Catalysed by 5-(carboxyamino)imidazole ribonucleotide synthase: CPTC_00153.
Step 7: 5-Carboxyamino-1-(5-phospho-D-ribosyl)imidazole <=> 1-(5-Phospho-D-ribosyl)-5-amino-4-imidazolecarboxylate (R07405, EC 5.4.99.18). Catalysed by 5-(carboxyamino)imidazole ribonucleotide mutase: CPTC_00152.
Step 8: 1-(5-Phospho-D-ribosyl)-5-amino-4-imidazolecarboxylate <=> 1-(5'-Phosphoribosyl)-5-amino-4-(N-succinocarboxamide)-imidazole. ATP + 1-(5-Phospho-D-ribosyl)-5-amino-4-imidazolecarboxylate + L-Aspartate <=> ADP + Orthophosphate + 1-(5'-Phosphoribosyl)-5-amino-4-(N-succinocarboxamide)-imidazole (R04591, EC 6.3.2.6). Catalysed by phosphoribosylaminoimidazole-succinocarboxamide synthase: CPTC_01084.
Step 9: 1-(5'-Phosphoribosyl)-5-amino-4-(N-succinocarboxamide)-imidazole <=> 1-(5'-Phosphoribosyl)-5-amino-4-imidazolecarboxamide. 1-(5'-Phosphoribosyl)-5-amino-4-(N-succinocarboxamide)-imidazole <=> Fumarate + 1-(5'-Phosphoribosyl)-5-amino-4-imidazolecarboxamide (R04559, EC 4.3.2.2). Catalysed by adenylosuccinate lyase: CPTC_01083.
Step 10: 1-(5'-Phosphoribosyl)-5-amino-4-imidazolecarboxamide => 1-(5'-Phosphoribosyl)-5-formamido-4-imidazolecarboxamide. 10-Formyltetrahydrofolate + 1-(5'-Phosphoribosyl)-5-amino-4-imidazolecarboxamide <=> Tetrahydrofolate + 1-(5'-Phosphoribosyl)-5-formamido-4-imidazolecarboxamide (R04560, EC 2.1.2.3). Catalysed by phosphoribosylaminoimidazolecarboxamide formyltransferase / IMP cyclohydrolase: CPTC_01188.
Step 11: 1-(5'-Phosphoribosyl)-5-formamido-4-imidazolecarboxamide <=> IMP. IMP + H2O <=> 1-(5'-Phosphoribosyl)-5-formamido-4-imidazolecarboxamide (R01127, EC 3.5.4.10). Catalysed by phosphoribosylaminoimidazolecarboxamide formyltransferase / IMP cyclohydrolase: CPTC_01188.

Reaction sequence 2:
Step 1: IMP => Xanthosine 5'-phosphate. IMP + NAD+ + H2O <=> Xanthosine 5'-phosphate + NADH + H+ (R01130, EC 1.1.1.205). Catalysed by IMP dehydrogenase: CPTC_00228, CPTC_00229.
Step 2: Xanthosine 5'-phosphate => GMP. ATP + Xanthosine 5'-phosphate + Ammonia <=> AMP + Diphosphate + GMP (R01230, EC 6.3.5.2). Catalysed by GMP synthase (glutamine-hydrolysing): CPTC_00225, CPTC_01643. Alternatively: ATP + Xanthosine 5'-phosphate + L-Glutamine + H2O <=> AMP + Diphosphate + GMP + L-Glutamate (R01231, EC 6.3.5.2). Catalysed by GMP synthase (glutamine-hydrolysing): CPTC_00225, CPTC_01643.
Step 3: GMP <=> GDP. ATP + GMP <=> ADP + GDP (R00332, EC 2.7.4.8). Catalysed by guanylate kinase: CPTC_01689.
Step 4: GDP <=> GTP. ATP + GDP <=> ADP + GTP (R00330, EC 2.7.4.6). Catalysed by nucleoside-diphosphate kinase: CPTC_02184.

Reaction sequence 3:
Step 1: IMP => N6-(1,2-Dicarboxyethyl)-AMP. GTP + IMP + L-Aspartate <=> GDP + Orthophosphate + N6-(1,2-Dicarboxyethyl)-AMP (R01135, EC 6.3.4.4). Catalysed by adenylosuccinate synthase: CPTC_00966.
Step 2: N6-(1,2-Dicarboxyethyl)-AMP => AMP. N6-(1,2-Dicarboxyethyl)-AMP <=> Fumarate + AMP (R01083, EC 4.3.2.2). Catalysed by adenylosuccinate lyase: CPTC_01083.
Step 3: AMP <=> ADP. ATP + AMP <=> 2 ADP (R00127, EC 2.7.4.3). Catalysed by adenylate kinase: CPTC_00274.
Step 4: ADP <=> ATP. ATP + NDP <=> ADP + Nucleoside triphosphate (R00331, EC 2.7.4.6). Catalysed by nucleoside-diphosphate kinase: CPTC_02184.

Reaction sequence 4:
Step 1: ADP => dADP. dADP + Thioredoxin disulfide + H2O <=> Thioredoxin + ADP (R02017, EC 1.17.4.1). Catalysed by ribonucleoside-diphosphate reductase alpha chain: CPTC_00029; ribonucleoside-diphosphate reductase beta chain: CPTC_00027, CPTC_01092.
Step 2: dADP <=> dATP. ATP + dADP <=> ADP + dATP (R01137, EC 2.7.4.6). Catalysed by nucleoside-diphosphate kinase: CPTC_02184.
Step 3: New starting compound: GDP => dGDP. dGDP + Thioredoxin disulfide + H2O <=> GDP + Thioredoxin (R02019, EC 1.17.4.1). Catalysed by ribonucleoside-diphosphate reductase alpha chain: CPTC_00029; ribonucleoside-diphosphate reductase beta chain: CPTC_00027, CPTC_01092.
Step 4: dGDP <=> dGTP. ATP + dGDP <=> ADP + dGTP (R01857, EC 2.7.4.6). Catalysed by nucleoside-diphosphate kinase: CPTC_02184.
Step 5: New starting compound: CDP => dCDP. dCDP + Thioredoxin disulfide + H2O <=> Thioredoxin + CDP (R02024, EC 1.17.4.1). Catalysed by ribonucleoside-diphosphate reductase alpha chain: CPTC_00029; ribonucleoside-diphosphate reductase beta chain: CPTC_00027, CPTC_01092.
Step 6: dCDP => dCTP. ATP + dCDP <=> ADP + dCTP (R02326, EC 2.7.4.6). Catalysed by nucleoside-diphosphate kinase: CPTC_02184.
Step 7: New starting compound: UDP => dUDP. dUDP + Thioredoxin disulfide + H2O <=> Thioredoxin + UDP (R02018, EC 1.17.4.1). Catalysed by ribonucleoside-diphosphate reductase alpha chain: CPTC_00029; ribonucleoside-diphosphate reductase beta chain: CPTC_00027, CPTC_01092.
Step 8: dUDP => dUTP. ATP + dUDP <=> ADP + dUTP (R02331, EC 2.7.4.6). Catalysed by nucleoside-diphosphate kinase: CPTC_02184.

Reaction sequence 5 (genes listed for only part of it):
Step 1: AMP => IMP. Reaction R00181. No gene is listed for this step.
Step 2: IMP => Inosine. IMP + H2O <=> Inosine + Orthophosphate (R01126, EC 3.1.3.5). Catalysed by 5'-nucleotidase: CPTC_02091.
Step 3: From the substrate of step 1: AMP => Adenosine. AMP + H2O <=> Adenosine + Orthophosphate (R00183, EC 3.1.3.5). Catalysed by 5'-nucleotidase: CPTC_02091.
Step 4: Adenosine => Inosine. Adenosine + H2O <=> Inosine + Ammonia (R01560, EC 3.5.4.4). Catalysed by adenosine deaminase: CPTC_00182; purine-nucleoside/S-methyl-5'-thioadenosine phosphorylase / adenosine deaminase: CPTC_01969.
Step 5: Inosine <=> Hypoxanthine. Inosine + Orthophosphate <=> Hypoxanthine + alpha-D-Ribose 1-phosphate (R01863, EC 2.4.2.1). Catalysed by purine-nucleoside phosphorylase: CPTC_00504; purine-nucleoside/S-methyl-5'-thioadenosine phosphorylase / adenosine deaminase: CPTC_01969.
Step 6: Hypoxanthine => Xanthine. Reaction R01768 or R01769. No gene is listed for this step.
Step 7: Xanthine => Urate. Reaction R02103 or R02107. No gene is listed for this step.

Reaction sequence 6 (genes listed for only part of it):
Step 1: GMP => Guanosine. GMP + H2O <=> Guanosine + Orthophosphate (R01227, EC 3.1.3.5). Catalysed by 5'-nucleotidase: CPTC_02091.
Step 2: Guanosine <=> Guanine. Guanosine + Orthophosphate <=> Guanine + alpha-D-Ribose 1-phosphate (R02147, EC 2.4.2.1). Catalysed by purine-nucleoside phosphorylase: CPTC_00504; purine-nucleoside/S-methyl-5'-thioadenosine phosphorylase / adenosine deaminase: CPTC_01969.
Step 3: Guanine => Xanthine. Reaction R01676. No gene is listed for this step.
Step 4: Xanthine => Urate. Reaction R02103 or R02107. No gene is listed for this step.

Further reactions:
  D-Ribose 5-phosphate => 5-Phospho-alpha-D-ribose 1-diphosphate. ATP + D-Ribose 5-phosphate <=> AMP + 5-Phospho-alpha-D-ribose 1-diphosphate (R01049, EC 2.7.6.1). Catalysed by ribose-phosphate pyrophosphokinase: CPTC_01249.
  1-(5'-Phosphoribosyl)-5-amino-4-imidazolecarboxamide <=> 5-Amino-4-imidazolecarboxyamide. 1-(5'-Phosphoribosyl)-5-amino-4-imidazolecarboxamide + Diphosphate <=> 5-Amino-4-imidazolecarboxyamide + 5-Phospho-alpha-D-ribose 1-diphosphate (R04378, EC 2.4.2.7). Catalysed by adenine phosphoribosyltransferase: CPTC_01733.
  AMP => Adenine. AMP + H2O <=> Adenine + D-Ribose 5-phosphate (R00182, EC 3.2.2.4). Catalysed by AMP nucleosidase: CPTC_00605.
  Hypoxanthine => IMP. IMP + Diphosphate <=> Hypoxanthine + 5-Phospho-alpha-D-ribose 1-diphosphate (R01132, EC 2.4.2.8). Catalysed by hypoxanthine phosphoribosyltransferase: CPTC_01024.
  Adenine <=> Deoxyadenosine. Deoxyadenosine + Orthophosphate <=> Adenine + 2-Deoxy-D-ribose 1-phosphate (R02557, EC 2.4.2.1). Catalysed by purine-nucleoside phosphorylase: CPTC_00504.
  dAMP <=> dADP. ATP + dAMP <=> ADP + dADP (R01547, EC 2.7.4.3). Catalysed by adenylate kinase: CPTC_00274.
  dAMP <=> Deoxyadenosine. dAMP + H2O <=> Deoxyadenosine + Orthophosphate (R02088, EC 3.1.3.5). Catalysed by 5'-nucleotidase: CPTC_02091.
  Deoxyadenosine => Deoxyinosine. Deoxyadenosine + H2O <=> Deoxyinosine + Ammonia (R02556, EC 3.5.4.4). Catalysed by adenosine deaminase: CPTC_00182.
  Deoxyinosine <=> Hypoxanthine. Deoxyinosine + Orthophosphate <=> Hypoxanthine + 2-Deoxy-D-ribose 1-phosphate (R02748, EC 2.4.2.1). Catalysed by purine-nucleoside phosphorylase: CPTC_00504.
  AMP <=> Adenine. AMP + Diphosphate <=> Adenine + 5-Phospho-alpha-D-ribose 1-diphosphate (R00190, EC 2.4.2.7). Catalysed by adenine phosphoribosyltransferase: CPTC_01733.
  Inosine => Hypoxanthine. Inosine + H2O <=> Hypoxanthine + D-Ribose (R01770, EC 3.2.2.2). Catalysed by inosine/uridine nucleosidase: CPTC_01043.
  Adenosine <=> Adenine. Adenosine + Orthophosphate <=> Adenine + alpha-D-Ribose 1-phosphate (R01561, EC 2.4.2.1). Catalysed by purine-nucleoside phosphorylase: CPTC_00504; purine-nucleoside/S-methyl-5'-thioadenosine phosphorylase / adenosine deaminase: CPTC_01969.
  Xanthine => Xanthosine 5'-phosphate. Xanthosine 5'-phosphate + Diphosphate <=> Xanthine + 5-Phospho-alpha-D-ribose 1-diphosphate (R02142, EC 2.4.2.8). Catalysed by hypoxanthine phosphoribosyltransferase: CPTC_01024.
  Xanthosine 5'-phosphate => Xanthosine. Xanthosine 5'-phosphate + H2O <=> Xanthosine + Orthophosphate (R02719, EC 3.1.3.5). Catalysed by 5'-nucleotidase: CPTC_02091.
  Xanthosine <=> Xanthine. Xanthosine + Orthophosphate <=> Xanthine + alpha-D-Ribose 1-phosphate (R02297, EC 2.4.2.1). Catalysed by purine-nucleoside phosphorylase: CPTC_00504.
  Urea => HCO3- + Ammonia. Urea + 2 H2O <=> HCO3- + 2 Ammonia (R13420, EC 3.5.1.5). Catalysed by urease subunit alpha: CPTC_00885; urease subunit beta: CPTC_00884; urease subunit gamma: CPTC_00883.
  ADP => P1,P4-Bis(5'-adenosyl)tetraphosphate. ADP + ATP <=> Orthophosphate + P1,P4-Bis(5'-adenosyl)tetraphosphate (R00126, EC 2.7.7.53). Catalysed by ATP adenylyltransferase: CPTC_01753.
  ATP => 3',5'-Cyclic AMP. ATP <=> 3',5'-Cyclic AMP + Diphosphate (R00089, EC 4.6.1.1). Catalysed by adenylate cyclase: CPTC_00435.
  ATP => dATP. ATP + Formate <=> dATP + CO2 + H2O (R11634, EC 1.1.98.6). Catalysed by ribonucleoside-triphosphate reductase (formate): CPTC_00331.
  GMP => IMP. IMP + Ammonia + NADP+ <=> GMP + NADPH + H+ (R01134, EC 1.7.1.7). Catalysed by GMP reductase: CPTC_02062.
  Guanine => GMP. GMP + Diphosphate <=> Guanine + 5-Phospho-alpha-D-ribose 1-diphosphate (R01229, EC 2.4.2.8). Catalysed by hypoxanthine phosphoribosyltransferase: CPTC_01024.
  dGTP => dGMP. dGTP + H2O <=> dGMP + Diphosphate (R01855, EC 3.6.1.-). Catalysed by XTP/dITP diphosphohydrolase: CPTC_00010.
  dGMP <=> Deoxyguanosine. dGMP + H2O <=> Deoxyguanosine + Orthophosphate (R01968, EC 3.1.3.5). Catalysed by 5'-nucleotidase: CPTC_02091.
  dGMP <=> dGDP. ATP + dGMP <=> ADP + dGDP (R02090, EC 2.7.4.8). Catalysed by guanylate kinase: CPTC_01689.
  N6-Succino-2-amino-2'-deoxyadenylate => dZMP. N6-Succino-2-amino-2'-deoxyadenylate <=> dZMP + Fumarate (R12851, EC 4.3.2.2). Catalysed by adenylosuccinate lyase: CPTC_01083.
  dZMP => dZDP. dZMP + ATP <=> dZDP + ADP (R12852, EC 2.7.4.8). Catalysed by guanylate kinase: CPTC_01689.
  dZDP => dZTP. dZDP + ATP <=> dZTP + ADP (R12853, EC 2.7.4.6). Catalysed by nucleoside-diphosphate kinase: CPTC_02184.
  Deoxyguanosine <=> Guanine. Deoxyguanosine + Orthophosphate <=> Guanine + 2-Deoxy-D-ribose 1-phosphate (R01969, EC 2.4.2.1). Catalysed by purine-nucleoside phosphorylase: CPTC_00504.
  dGTP => Deoxyguanosine. dGTP + H2O <=> Deoxyguanosine + Triphosphate (R01856, EC 3.1.5.1). Catalysed by dGTPase: CPTC_02101.
  GTP => Guanosine 3'-diphosphate 5'-triphosphate. ATP + GTP <=> AMP + Guanosine 3'-diphosphate 5'-triphosphate (R00429, EC 2.7.6.5). Catalysed by GTP diphosphokinase / guanosine-3',5'-bis(diphosphate) 3'-diphosphatase: CPTC_01732.
  Guanosine 3'-diphosphate 5'-triphosphate <=> Guanosine 3',5'-bis(diphosphate). Guanosine 3'-diphosphate 5'-triphosphate + H2O <=> Guanosine 3',5'-bis(diphosphate) + Orthophosphate (R03409, EC 3.6.1.11, 3.6.1.40). Catalysed by exopolyphosphatase / guanosine-5'-triphosphate,3'-diphosphate pyrophosphatase: CPTC_00401, CPTC_01262.
  Guanosine 3',5'-bis(diphosphate) <=> GDP. Guanosine 3',5'-bis(diphosphate) + H2O <=> GDP + Diphosphate (R00336, EC 3.1.7.2). Catalysed by GTP diphosphokinase / guanosine-3',5'-bis(diphosphate) 3'-diphosphatase: CPTC_01732.
  GTP => 3',5'-Cyclic GMP. GTP <=> 3',5'-Cyclic GMP + Diphosphate (R00434, EC 4.6.1.1). Catalysed by adenylate cyclase: CPTC_00435.
  GTP => dGTP. GTP + Formate <=> dGTP + CO2 + H2O (R11633, EC 1.1.98.6). Catalysed by ribonucleoside-triphosphate reductase (formate): CPTC_00331.
  IDP <=> ITP. ATP + IDP <=> ADP + ITP (R00722, EC 2.7.4.6). Catalysed by nucleoside-diphosphate kinase: CPTC_02184.
  ITP => IMP. ITP + H2O <=> IMP + Diphosphate (R00720, EC 3.6.1.66). Catalysed by XTP/dITP diphosphohydrolase: CPTC_00010.
  alpha-D-Ribose 1-phosphate <=> D-Ribose 5-phosphate (R01057, EC 5.4.2.2). Catalysed by phosphoglucomutase: CPTC_00050.
  XTP => Xanthosine 5'-phosphate. XTP + H2O <=> Xanthosine 5'-phosphate + Diphosphate (R02720, EC 3.6.1.66). Catalysed by XTP/dITP diphosphohydrolase: CPTC_00010.
  dIDP <=> dITP. ATP + dIDP <=> ADP + dITP (R03530, EC 2.7.4.6). Catalysed by nucleoside-diphosphate kinase: CPTC_02184.
  dITP => 2'-Deoxyinosine 5'-phosphate. dITP + H2O <=> 2'-Deoxyinosine 5'-phosphate + Diphosphate (R03531, EC 3.6.1.66). Catalysed by XTP/dITP diphosphohydrolase: CPTC_00010.
  Adenylyl sulfate => P1,P4-Bis(5'-adenosyl)tetraphosphate. Adenylyl sulfate + ATP <=> Sulfate + P1,P4-Bis(5'-adenosyl)tetraphosphate (R01618, EC 2.7.7.53). Catalysed by ATP adenylyltransferase: CPTC_01753.

Name of this pathway: Purine metabolism - Corynebacterium pseudotuberculosis Ft_2193/67
KEGG pathway cpsf00230
Class: Metabolism > Nucleotide metabolism

Modules complete in this genome:
  De novo purine biosynthesis, PRPP + glutamine => IMP (M00048)
  Adenine ribonucleotide biosynthesis, IMP => ADP,ATP (M00049)
  Guanine ribonucleotide biosynthesis, IMP => GDP,GTP (M00050)
  Deoxyribonucleotide biosynthesis, ADP/GDP/CDP/UDP => dATP/dGTP/dCTP/dUTP (M00053)
  PRPP biosynthesis, ribose-5P => PRPP (M00005)
